FAD biosynthesis in Prodigiosinella confusarubida

Class: Cofactor biosynthesis. Proteins placed by automatic annotation (unreviewed entries).

Sub-pathway: FAD from FMN
Step 1 of 1: FAD synthase (EC 2.7.7.2); riboflavin kinase (EC 2.7.1.26). Genes: Ser39006_005875 (A0A2I5TGM9)
  FMN + ATP + H(+) = FAD + diphosphate [RHEA:17237]
  riboflavin + ATP = FMN + ADP + H(+) [RHEA:14357]
